Organism: Desulfosarcina ovata subsp. ovata. Proteins placed by automatic annotation (unreviewed entries).

Sub-pathway: S-adenosyl-L-methionine from L-methionine
Step 1 of 1: methionine adenosyltransferase (EC 2.5.1.6). Genes: metK_1 (DSCOOX_40790, A0A5K8AEB8), metK_2 (DSCOOX_54060, A0A5K8AIC4)
  L-methionine + ATP + H2O = S-adenosyl-L-methionine + phosphate + diphosphate [RHEA:21080]

Pathway: S-adenosyl-L-methionine biosynthesis (amino-acid biosynthesis) in Desulfosarcina ovata subsp. ovata.
